# Glutathione metabolism - Mammaliicoccus lentus
KEGG pathway mlen00480
Organism: Mammaliicoccus lentus (Prokaryotes > Bacteria > Bacilli > Mammaliicoccus)
Genes are placed on KEGG's reference pathway by orthology. The organism may not use every step.
Class: Metabolism > Metabolism of other amino acids

## Reactions
  5-Oxoproline => L-Glutamate. ATP + 5-Oxoproline + 2 H2O <=> ADP + Orthophosphate + L-Glutamate (R00251, EC 3.5.2.9). Catalysed by 5-oxoprolinase (ATP-hydrolysing) subunit A: pxpA (H3V22_03070).
  Glutathione => Glutathione disulfide. Hydrogen peroxide + 2 Glutathione <=> Glutathione disulfide + 2 H2O (R00274, EC 1.11.1.9). Catalysed by glutathione peroxidase: H3V22_01240.
  Cys-Gly => Glycine + L-Cysteine. Cys-Gly + H2O <=> L-Cysteine + Glycine (R00899, EC 3.4.11.1). Catalysed by leucyl aminopeptidase: H3V22_13020.
  R-S-Cysteinylglycine => S-Substituted L-cysteine + Glycine. R-S-Cysteinylglycine + H2O <=> S-Substituted L-cysteine + Glycine (R04951, EC 3.4.11.1). Catalysed by leucyl aminopeptidase: H3V22_13020.
  NADP+ => NADPH. Isocitrate + NADP+ <=> 2-Oxoglutarate + CO2 + NADPH + H+ (R00267, EC 1.1.1.42). Catalysed by isocitrate dehydrogenase: icd (H3V22_03520).
  NADP+ => NADPH. 6-Phospho-D-gluconate + NADP+ <=> D-Ribulose 5-phosphate + CO2 + NADPH + H+ (R01528, EC 1.1.1.44). Catalysed by 6-phosphogluconate dehydrogenase: gndA (H3V22_02510).
  NADP+ => NADPH. beta-D-Glucose 6-phosphate + NADP+ <=> D-Glucono-1,5-lactone 6-phosphate + NADPH + H+ (R02736, EC 1.1.1.363, 1.1.1.49). Catalysed by glucose-6-phosphate 1-dehydrogenase: H3V22_02500.

## Compounds on the reference map, across all species
NADPH; NADP+; Acetyl-CoA; L-Glutamate; Glycine; Glutathione; Ascorbate; L-Ornithine; L-Cysteine; Glutathione disulfide; Putrescine; L-Amino acid; Spermidine; gamma-L-Glutamyl-L-cysteine; Spermine; RX; Cys-Gly; Cadaverine; 5-Oxoproline; Trypanothione; R-S-Glutathione; Trypanothione disulfide; Bis-gamma-glutamylcystine; (5-L-Glutamyl)-L-amino acid; Dehydroascorbate; S-Substituted L-cysteine; S-Substituted N-acetyl-L-cysteine; R-S-Cysteinylglycine; Glutathionylspermidine; Glutathionylspermine; Bis(glutathionyl)spermine; Bis(glutathionyl)spermine disulfide; Aminopropylcadaverine; Glutathionylaminopropylcadaverine; Homotrypanothione; Homotrypanothione disulfide; Tryparedoxin; Tryparedoxin disulfide

## Related pathways
  Arginine biosynthesis; Alanine, aspartate and glutamate metabolism; Cysteine and methionine metabolism; Taurine and hypotaurine metabolism; Cyanoamino acid metabolism
